A KEGG organism pathway
Organism: Trachypithecus francoisi (Francois's langur) (Eukaryotes > Animals > Mammals > Primates)
Genes are placed on KEGG's reference pathway by orthology. The organism may not use every step.

Interactions and regulation (reference wiring, genes placed by orthology)
* ATP is linked to RHOA (relation type not given).
* RHOA indirectly activates CFL2 group (CFL2, CFL1, 117085258 [CFL], 117092605 [CFL]).
* Potassium cation is linked to the complex of CASP1/117080362 [CASP1] + NLRP3 + PYCARD (relation type not given).
* The complex of CASP1/117080362 [CASP1] + NLRP3 + PYCARD activates IL1B.
* 3',5'-Cyclic AMP is linked to MAPK13 group (MAPK13, MAPK14, MAPK12, MAPK11) and MAPK3/MAPK1 (relation type not given).
* MAPK13 group activates FOS/JUN by phosphorylation.
* MAPK3/MAPK1 activates FOS/JUN by phosphorylation.
* SERPING1 inhibits the complex of 117090591 [C1R] + 117090593 [C1S] + C1QA/C1QB/C1QC.
* The complex of 117090591 [C1R] + 117090593 [C1S] + C1QA/C1QB/C1QC activates the complex of 117086984 [C4] + C2.
* The complex of 117086984 [C4] + C2 indirectly activates C3 and C5.
* C4BPA/C4BPB/117075550 [C4BPA] inhibits 117086984 [C4].
* IRF1 induces expression of IL12A/IL12B.
* IRF8 induces expression of IL12A/IL12B.
* TLR4 activates the complex of MYD88 + TIRAP and TICAM2.
* TLR4 indirectly activates MAPK3/MAPK1 and GNAI1/GNAI3/GNAI2 by phosphorylation.
* TICAM2 activates TICAM1.
* TICAM1 indirectly activates IRF3.
* GNAI1/GNAI3/GNAI2 indirectly activates MAPK13 group, MAPK9/MAPK8/MAPK10 and MAPK3/MAPK1 by phosphorylation.
* MAPK9/MAPK8/MAPK10 activates FOS/JUN by phosphorylation.
* MYD88 activates the complex of IRAK1 + IRAK4.
* The complex of IRAK1 + IRAK4 activates TRAF6.
* TRAF6 indirectly activates MAPK13 group and MAPK9/MAPK8/MAPK10 by phosphorylation.
* TRAF6 indirectly activates NFKB1/RELA.
* NOD1 indirectly activates IL1A/IL1B.
* IL1A/IL1B indirectly activates NOS2.

Genes
* 117090591: complement C1r subcomponent isoform X1 [K01330; EC 3.4.21.41]
* 117090593: complement C1s subcomponent [K01331; EC 3.4.21.42]
* C2 (117086977): complement C2 isoform X1 [K01332; EC 3.4.21.43]
* CASP1 (117080358): caspase-1 [K01370; EC 3.4.22.36]
* 117080362: caspase-1-like isoform X1 [K01370; EC 3.4.22.36]
* CALM2 (117062348): calmodulin-2 [K02183]
* 117069878: calmodulin-1-like [K02183]
* CALML4 (117070455): LOW QUALITY PROTEIN: calmodulin-like protein 4 [K02183]
* 117070827: calmodulin-1 [K02183]
* CALM1 (117071553): calmodulin-1 [K02183]
* 117079553: calmodulin-1-like [K02183]
* CALML3 (117082197): calmodulin-like protein 3 [K02183]
* CALML5 (117082198): calmodulin-like protein 5 [K02183]
* CALM3 (117091446): calmodulin-3 [K02183]
* CALML6 (117093967): calmodulin-like protein 6 isoform X1 [K02183]
* 117095064: calmodulin-1-like [K02183]
* 117075139: caspase-3-like isoform X1 [K02187; EC 3.4.22.56]
* 117083313: caspase-3-like isoform X1 [K02187; EC 3.4.22.56]
* CASP3 (117086196): caspase-3 isoform X1 [K02187; EC 3.4.22.56]
* NFKB1 (117085710): nuclear factor NF-kappa-B p105 subunit isoform X1 [K02580]
* TNF (117086926): tumor necrosis factor isoform X1 [K03156]
* TRAF6 (117080232): TNF receptor-associated factor 6 [K03175; EC 2.3.2.27]
* C1QA (117093156): complement C1q subcomponent subunit A [K03986]
* C1QB (117093154): complement C1q subcomponent subunit B [K03987]
* C1QC (117093155): complement C1q subcomponent subunit C isoform X1 [K03988]
* 117086984: complement C4-B [K03989]
* C3 (117075829): complement C3 [K03990]
* C5 (117098742): complement C5 isoform X1 [K03994]
* SERPING1 (117079824): plasma protease C1 inhibitor [K04001]
* C4BPA (117075549): C4b-binding protein alpha chain isoform X1 [K04002]
* 117075550: LOW QUALITY PROTEIN: zona pellucida sperm-binding protein 3 receptor-like [K04002]
* C4BPB (117075280): C4b-binding protein beta chain isoform X1 [K04003]
* MAPK3 (117087606): mitogen-activated protein kinase 3 isoform X1 [K04371; EC 2.7.11.24]
* MAPK1 (117096627): mitogen-activated protein kinase 1 [K04371; EC 2.7.11.24]
* FOS (117069314): proto-oncogene c-Fos [K04379]
* IL1A (117062187): interleukin-1 alpha [K04383]
* CD14 (117065752): monocyte differentiation antigen CD14 [K04391]
* CASP7 (117066706): caspase-7 isoform X1 [K04397; EC 3.4.22.60]
* MAPK9 (117065429): mitogen-activated protein kinase 9 isoform X1 [K04440; EC 2.7.11.24]
* MAPK8 (117082864): mitogen-activated protein kinase 8 isoform X1 [K04440; EC 2.7.11.24]
* MAPK10 (117085362): mitogen-activated protein kinase 10 isoform X1 [K04440; EC 2.7.11.24]
* MAPK13 (117087120): mitogen-activated protein kinase 13 isoform X1 [K04441; EC 2.7.11.24]
* MAPK14 (117087121): mitogen-activated protein kinase 14 isoform X1 [K04441; EC 2.7.11.24]
* MAPK12 (117096273): mitogen-activated protein kinase 12 isoform X1 [K04441; EC 2.7.11.24]
* MAPK11 (117096276): mitogen-activated protein kinase 11 [K04441; EC 2.7.11.24]
* JUN (117091985): transcription factor AP-1 [K04448]
* RHOA (117081433): transforming protein RhoA [K04513]
* IL1B (117062188): interleukin-1 beta [K04519]
* GNAI1 (117072581): guanine nucleotide-binding protein G(i) subunit alpha-1 [K04630]
* GNAI3 (117075132): guanine nucleotide-binding protein G(i) subunit alpha [K04630]
* GNAI2 (117081788): guanine nucleotide-binding protein G(i) subunit alpha-2 [K04630]
* MYD88 (117083885): myeloid differentiation primary response protein MyD88 isoform X1 [K04729]
* IRAK1 (117063914): LOW QUALITY PROTEIN: interleukin-1 receptor-associated kinase 1 [K04730; EC 2.7.11.1]
* IRAK4 (117090258): interleukin-1 receptor-associated kinase 4 isoform X1 [K04733; EC 2.7.11.1]
* RELA (117081405): transcription factor p65 [K04735]
* LY96 (117078874): lymphocyte antigen 96 isoform X1 [K05400]
* TIRAP (117080848): toll/interleukin-1 receptor domain-containing adapter protein isoform X1 [K05403]
* IL6 (117072793): interleukin-6 isoform X1 [K05405]
* IL12A (117079203): interleukin-12 subunit alpha [K05406]
* TICAM2 (117065997): TIR domain-containing adapter molecule 2 [K05409]
* IRF3 (117091591): interferon regulatory factor 3 isoform X1 [K05411]
* IL12B (117065537): interleukin-12 subunit beta [K05425]
* IL23A (117089933): interleukin-23 subunit alpha [K05426]
* IL10 (117076749): interleukin-10 [K05443]
* CXCL5 (117085489): C-X-C motif chemokine 5 [K05506]
* CXCL6 (117085497): C-X-C motif chemokine 6 [K05506]
* ITGB1 (117082160): integrin beta-1 isoform X1 [K05719]
* CFL2 (117069821): cofilin-2 isoform X1 [K05765]
* CFL1 (117081643): cofilin-1 isoform X1 [K05765]
* 117085258: cofilin-1-like [K05765]
* 117092605: LOW QUALITY PROTEIN: cofilin-1-like [K05765]
* TICAM1 (117076533): TIR domain-containing adapter molecule 1 [K05842]
* ITGAM (117087699): integrin alpha-M isoform X1 [K06461]
* 117090698: LOW QUALITY PROTEIN: integrin beta-2-like [K06464]
* ITGB2 (117096348): LOW QUALITY PROTEIN: integrin beta-2 [K06464]
* ITGA5 (117089991): integrin alpha-5 [K06484]
* NOD1 (117073664): nucleotide-binding oligomerization domain-containing protein 1 [K08727]
* IRF1 (117065892): interferon regulatory factor 1 [K09444]
* CXCL8 (117085498): interleukin-8 [K10030]
* IRF8 (117088156): interferon regulatory factor 8 [K10155]
* TLR4 (117098762): toll-like receptor 4 isoform X1 [K10160]
* PYCARD (117087696): apoptosis-associated speck-like protein containing a CARD isoform X1 [K12799]
* NLRP3 (117074712): NACHT, LRR and PYD domains-containing protein 3 [K12800]
* NOS2 (117067605): nitric oxide synthase, inducible [K13241; EC 1.14.13.39]

Name of this pathway: Pertussis - Trachypithecus francoisi (Francois's langur)
KEGG pathway tfn05133
Class: Human Diseases > Infectious disease: bacterial
